AMP biosynthesis via de novo pathway in Herbaspirillum aquaticum

Class: Purine metabolism. Proteins placed by automatic annotation (unreviewed entries).

Sub-pathway: AMP from IMP
Step 1 of 2: adenylosuccinate synthase (EC 6.3.4.4). Genes: purA (CEJ45_00895, A0A225SZB5)
  IMP + L-aspartate + GTP = N(6)-(1,2-dicarboxyethyl)-AMP + GDP + phosphate + 2 H(+) [RHEA:15753]
Step 2 of 2: adenylosuccinate lyase (EC 4.3.2.2). Genes: CEJ45_07830 (A0A225SW54)
  (2S)-2-[5-amino-1-(5-phospho-beta-D-ribosyl)imidazole-4-carboxamido]succinate = 5-amino-1-(5-phospho-beta-D-ribosyl)imidazole-4-carboxamide + fumarate [RHEA:23920]
  N(6)-(1,2-dicarboxyethyl)-AMP = fumarate + AMP [RHEA:16853]
